Protein translocation > mitochondrion
Prasinoderma coloniale, MapMan bin assignment (PLAZA 5.0)

Identifier: 23.2
Parent bin: Protein translocation
Child terms with annotated genes: Protein translocation > mitochondrion > outer mitochondrion membrane TOM translocation system (2); Protein translocation > mitochondrion > outer mitochondrion membrane SAM insertion system (2); Protein translocation > mitochondrion > inner mitochondrion membrane TIM translocation system (7); Protein translocation > mitochondrion > inner mitochondrion membrane TIM22 insertion system (4)

Protein translocation > mitochondrion > outer mitochondrion membrane TOM translocation system (2):
- PRCOL_00005937
- PRCOL_00006824

Protein translocation > mitochondrion > outer mitochondrion membrane SAM insertion system (2):
- PRCOL_00000454
- PRCOL_00004745

Protein translocation > mitochondrion > inner mitochondrion membrane TIM translocation system (7):
PRCOL_00000195 PRCOL_00001529 PRCOL_00002095 PRCOL_00002529 PRCOL_00003448 PRCOL_00004598 PRCOL_00005785

Protein translocation > mitochondrion > inner mitochondrion membrane TIM22 insertion system (4):
PRCOL_00001542 PRCOL_00001564 PRCOL_00005138 PRCOL_00005458
